Protein sumoylation in Pongo abelii

Class: Protein modification. Proteins placed by automatic annotation (unreviewed entries).

Other members. Genes: PIAS3 (H2N628), PIAS1 (H2NNK9), PIAS2 (H2NWA4), PIAS4 (H2NX16), UBA2 (H2NYD3), NSMCE2 (A0A6D2XTV0)
